Adenosylcobalamin biosynthesis in Phocaeicola salanitronis DSM 18170

Class: Cofactor biosynthesis. Proteins placed by automatic annotation (unreviewed entries).

Sub-pathway: adenosylcobalamin from cob(II)yrinate a,c-diamide
Step 2 of 7: corrinoid adenosyltransferase (EC 2.5.1.17). Genes: Bacsa_2068 (F0R3J2)
  2 cob(II)alamin + reduced [electron-transfer flavoprotein] + 2 ATP = 2 adenosylcob(III)alamin + 2 triphosphate + oxidized [electron-transfer flavoprotein] + 3 H(+) [RHEA:28671]
  2 cob(II)yrinate a,c diamide + reduced [electron-transfer flavoprotein] + 2 ATP = 2 adenosylcob(III)yrinate a,c-diamide + 2 triphosphate + oxidized [electron-transfer flavoprotein] + 3 H(+) [RHEA:11528]
